Protein modification > lipidation > Cys-linked S-acylation
Carica papaya, MapMan bin assignment (PLAZA 5.0)

Identifier: 18.3.3
Parent bin: Protein modification > lipidation
Child terms with annotated genes: Protein modification > lipidation > Cys-linked S-acylation > protein S-acyltransferase (3)

Protein modification > lipidation > Cys-linked S-acylation > protein S-acyltransferase (3):
- Cpa.g.sc20.60
- Cpa.g.sc46.65
- Cpa.g.sc20.59
